One subsystem of EMBL GEMs Zobellia galactanivorans DsiJT, a genome-scale metabolic model of Zobellia galactanivorans DsiJT: 54 reactions and 23 genes.
The model file names no subsystems; reactions are grouped by the subsystem or pathway that their identifiers have in BiGG, VMH, KEGG or MetaCyc, so a group may be only a fragment of its pathway.

1. 3-deoxy -D-manno-octulosonic -acid 8-phosphate synthase, EC 2.5.1.55
   D-Arabinose 5-phosphate + H2O + Phosphoenolpyruvate -> 3-Deoxy-D-manno-octulosonate 8-phosphate + Phosphate  (cytosol)
   Genes: WP_013994070.1

2. 3-deoxy-manno-octulosonate-8-phosphatase, EC 3.1.3.45
   H2O + 3-Deoxy-D-manno-octulosonate 8-phosphate -> 3-Deoxy-D-manno-2-octulosonate + Phosphate  (cytosol)
   Genes: WP_013995309.1

3. 3-deoxy-manno-octulosonate cytidylyltransferase, EC 2.7.7.38
   CTP + 3-Deoxy-D-manno-2-octulosonate -> CMP-3-deoxy-D-manno-octulosonate + Diphosphate  (cytosol)
   Genes: WP_046287297.1

4. 3-deoxy-D-manno-octulosonic acid transferase, EC 2.4.99.12
   CMP-3-deoxy-D-manno-octulosonate + 2,3,2'3'-Tetrakis(beta-hydroxymyristoyl)-D-glucosaminyl-1,6-beta-D-glucosamine 1,4'-bisphosphate -> CMP + H+ + KDO-lipid IV(A)  (cytosol)
   Genes: WP_084724392.1

5. 3-deoxy-D-manno-octulosonic acid transferase, EC 2.4.99.13
   CMP-3-deoxy-D-manno-octulosonate + KDO-lipid IV(A) -> CMP + H+ + KDO(2)-lipid IV(A)  (cytosol)
   Genes: WP_084724392.1

6. Endotoxin Synthesis (lauroyl transferase), EC 2.3.1.241
   Dodecanoyl-ACP (n-C12:0ACP) + KDO(2)-lipid IV(A) -> Acyl carrier protein + KDO(2)-lipid IV(A) with laurate  (cytosol)
   Genes: WP_013995734.1

7. UDP-N-acetylglucosamine acyltransferase, EC 2.3.1.129
   (R)-3-Hydroxytetradecanoyl-[acyl-carrier protein] + UDP-N-acetyl-D-glucosamine <-> Acyl carrier protein + UDP-3-O-(3-hydroxytetradecanoyl)-N-acetylglucosamine  (cytosol)
   Genes: WP_013995847.1 or (WP_008269813.1 and WP_013995847.1)

8. UDP-2-N-acetylglucose-2,3-diamine acyltransferase
   (R)-3-Hydroxytetradecanoyl-[acyl-carrier protein] + UDP-2-N-acetylglucose-2,3-diamine <-> Acyl carrier protein + H+ + UDP-3-N-(3-hydroxytetradecanoyl)-2-N-acetylglucosediamine  (cytosol)
   Genes: WP_013995847.1

9. UDP-3-N-2-N-acetylglucosediamine deacetylase
   H2O + UDP-3-N-(3-hydroxytetradecanoyl)-2-N-acetylglucosediamine -> Acetate + UDP-3-N-(3-hydroxytetradecanoyl)-glucose-2,3-diamine  (cytosol)

10. UDP-3-N-(3-hydroxymyristoyl)glucosediamine 2-N-acyltransferase
   (R)-3-Hydroxytetradecanoyl-[acyl-carrier protein] + UDP-3-N-(3-hydroxytetradecanoyl)-glucose-2,3-diamine -> Acyl carrier protein + H+ + UDP-2,3-bis(3-hydroxytetradecanoyl)glucosediamine  (cytosol)
   Genes: WP_013995849.1

11. Lipid A disaccaride synthase (glucosediaminyl)
   2,3-Bis(3-hydroxytetradecanoyl)-beta-D-glucosediamine 1-phosphate + UDP-2,3-bis(3-hydroxytetradecanoyl)glucosediamine -> H+ + UDP + Lipid A Disaccharide (glucosediaminyl)  (cytosol)
   Genes: WP_013992552.1

12. Tetraacyldisaccharide 4'kinase (glucosediaminyl)
   ATP + Lipid A Disaccharide (glucosediaminyl) -> ADP + H+ + 2,3,2'3'-Tetrakis(beta-hydroxymyristoyl)-D-glucosaminyl-1,6-beta-D-glucosediaminyl 1,4'-bisphosphate  (cytosol)
   Genes: WP_013992092.1

13. 3-deoxy-D-manno-octulosonic acid transferase (glucosediaminyl)
   CMP-3-deoxy-D-manno-octulosonate + 2,3,2'3'-Tetrakis(beta-hydroxymyristoyl)-D-glucosaminyl-1,6-beta-D-glucosediaminyl 1,4'-bisphosphate -> CMP + H+ + KDO-lipid IV(A) (glucosediaminyl)  (cytosol)
   Genes: WP_084724392.1

14. 3-deoxy-D-manno-octulosonic acid transferase (glucosediaminyl)
   CMP-3-deoxy-D-manno-octulosonate + KDO-lipid IV(A) (glucosediaminyl) -> CMP + H+ + KDO(2)-lipid IV(A) (glucosediaminyl)  (cytosol)
   Genes: WP_084724392.1

15. Endotoxin Synthesis (lauroyl transferase) (glucosediaminyl)
   Dodecanoyl-ACP (n-C12:0ACP) + KDO(2)-lipid IV(A) (glucosediaminyl) -> Acyl carrier protein + KDO(2)-lipid IV(A) with laurate (glucosediaminyl)  (cytosol)

16. Endotoxin Synthesis (myristoyl transferase) (glucosediaminyl)
   Myristoyl-ACP (n-C14:0ACP) + KDO(2)-lipid IV(A) with laurate (glucosediaminyl) -> Acyl carrier protein + KDO(2)-lipid (A) (glucosediaminyl)  (cytosol)

17. Heptosyltransferase I (LPS core synthesis) (glucosediaminyl)
   ADP-L-glycero-D-manno-heptose + KDO(2)-lipid (A) (glucosediaminyl) -> ADP + H+ + Heptosyl-kdo2-lipidA (glucosediaminyl)  (cytosol)

18. Heptosyltransferase II (LPS core synthesis) (glucosediaminyl)
   ADP-L-glycero-D-manno-heptose + Heptosyl-kdo2-lipidA (glucosediaminyl) -> ADP + H+ + Heptosyl-heptosyl-kdo2-lipidA (glucosediaminyl)  (cytosol)
   Genes: WP_013993117.1

19. Glucosyltransferase (LPS core synthesis) (glucosediamine) (glucosyl-(1->4Hep1)-heptosyl-(1->3)-heptosyl-(1->5)-kdo2-lipidA)
   UDPglucose + Heptosyl-heptosyl-kdo2-lipidA (glucosediaminyl) -> H+ + UDP + Glucosyl-heptosyl-heptosyl-kdo2-lipidA (glucosediamine)  (cytosol)
   Genes: WP_013994244.1

20. Heptosyltransferase (LPS core synthesis) (glucosediamine) (heptosyl-(1->3Hep2)-glucosyl-(1->4Hep1)-heptosyl-(1->3)-heptosyl-(1->5)-kdo2-lipidA)
   ADP-L-glycero-D-manno-heptose + Glucosyl-heptosyl-heptosyl-kdo2-lipidA (glucosediamine) -> ADP + H+ + Heptosyl-glucosyl-heptosyl-heptosyl-kdo2-lipidA (glucosediamine)  (cytosol)

21. Geobacter metallireucens modelified lipid A transport via ABC system (periplasm)
   ATP [cytosol] + H2O [cytosol] + Heptosyl-glucosyl-heptosyl-heptosyl-kdo2-lipidA (glucosediamine) [cytosol] -> ADP [cytosol] + H+ [cytosol] + Phosphate [cytosol] + Heptosyl-glucosyl-heptosyl-heptosyl-kdo2-lipidA (glucosediamine) [periplasm]
   Genes: WP_013991472.1

22. 4-amino-4-deoxy-L-arabinotransferase (LPS lipid A modification, periplasmic face of membrane))
   Undecaprenyl phosphate-4-amino-4-deoxy-L-arabinose + Heptosyl-glucosyl-heptosyl-heptosyl-kdo2-lipidA (glucosediamine) -> Undecaprenyl phosphate + 4-Amino-4-deoxy-L-arabinose modified core oligosaccharide lipid A (G. metallireducens, variant 2)  (periplasm)
   Genes: WP_013994267.1

23. G. metallireducens core lipid A transport via ABC system (periplasm to extracellular)
   ATP [cytosol] + H2O [cytosol] + 4-Amino-4-deoxy-L-arabinose modified core oligosaccharide lipid A (G. metallireducens, variant 2) [periplasm] -> ADP [cytosol] + H+ [cytosol] + Phosphate [cytosol] + 4-Amino-4-deoxy-L-arabinose modified core oligosaccharide lipid A (G. metallireducens, variant 2) [extracellular space]

24. Undecaprenyl phosphate transport (cytoplasm to periplasm)
   Undecaprenyl phosphate [periplasm] -> Undecaprenyl phosphate [cytosol]

25. UDP-N-2,N-3-di-(3-hydroxyacyl)glucosediamine pyrophosphatase
   H2O + UDP-2,3-bis(3-hydroxytetradecanoyl)glucosediamine -> 2 H+ + UMP + 2,3-Bis(3-hydroxytetradecanoyl)-beta-D-glucosediamine 1-phosphate  (cytosol)
   Genes: WP_013992902.1

26. UDP-3-O-acetylglucosamine deacetylase, EC 3.5.1.108
   H2O + UDP-3-O-(3-hydroxytetradecanoyl)-N-acetylglucosamine -> Acetate + UDP-3-O-(3-hydroxytetradecanoyl)-D-glucosamine  (cytosol)
   Genes: WP_013995848.1

27. UDP-3-O-(3-hydroxymyristoyl)glucosamine acyltransferase, EC 2.3.1.191
   (R)-3-Hydroxytetradecanoyl-[acyl-carrier protein] + UDP-3-O-(3-hydroxytetradecanoyl)-D-glucosamine -> Acyl carrier protein + H+ + UDP-2,3-bis(3-hydroxytetradecanoyl)glucosamine  (cytosol)
   Genes: WP_013995849.1

28. Lipid A disaccaride synthase, EC 2.4.1.182
   2,3-Bis(3-hydroxytetradecanoyl)-beta-D-glucosaminyl 1-phosphate + UDP-2,3-bis(3-hydroxytetradecanoyl)glucosamine -> H+ + Lipid A Disaccharide + UDP  (cytosol)
   Genes: WP_013992552.1

29. Tetraacyldisaccharide 4'kinase, EC 2.7.1.130
   ATP + Lipid A Disaccharide -> ADP + H+ + 2,3,2'3'-Tetrakis(beta-hydroxymyristoyl)-D-glucosaminyl-1,6-beta-D-glucosamine 1,4'-bisphosphate  (cytosol)
   Genes: WP_013992092.1

30. UDP-sugar hydrolase, EC 3.6.1.54
   H2O + UDP-2,3-bis(3-hydroxytetradecanoyl)glucosamine -> 2 H+ + 2,3-Bis(3-hydroxytetradecanoyl)-beta-D-glucosaminyl 1-phosphate + UMP  (cytosol)
   Genes: WP_013992902.1

31. Endotoxin Synthesis (myristoyl transferase), EC 2.3.1.243
   KDO(2)-lipid IV(A) with laurate + Myristoyl-ACP (n-C14:0ACP) -> Acyl carrier protein + KDO(2)-lipid (A)  (cytosol)

32. Heptosyltransferase I (LPS core synthesis), EC 2.4
   ADP-L-glycero-D-manno-heptose + KDO(2)-lipid (A) -> ADP + H+ + Heptosyl-kdo2-lipidA  (cytosol)

33. Heptosyltransferase II (LPS core synthesis), EC 2
   ADP-L-glycero-D-manno-heptose + Heptosyl-kdo2-lipidA -> ADP + H+ + Heptosyl-heptosyl-kdo2-lipidA  (cytosol)
   Genes: WP_013993117.1

34. Glucosyltransferase (LPS core synthesis) (glucosyl-(1->4Hep1)-heptosyl-(1->3)-heptosyl-(1->5)-kdo2-lipidA)
   Heptosyl-heptosyl-kdo2-lipidA + UDPglucose -> H+ + UDP + Glucosyl-heptosyl-heptosyl-kdo2-lipidA  (cytosol)
   Genes: WP_013994244.1

35. Heptosyltransferase (LPS core synthesis) (heptosyl-(1->3Hep2)-glucosyl-(1->4Hep1)-heptosyl-(1->3)-heptosyl-(1->5)-kdo2-lipidA)
   ADP-L-glycero-D-manno-heptose + Glucosyl-heptosyl-heptosyl-kdo2-lipidA -> ADP + H+ + Heptosyl-glucosyl-heptosyl-heptosyl-kdo2-lipidA  (cytosol)

36. Geobacter metallireucens modelified lipid A transport via ABC system (periplasm)
   ATP [cytosol] + H2O [cytosol] + Heptosyl-glucosyl-heptosyl-heptosyl-kdo2-lipidA [cytosol] -> ADP [cytosol] + H+ [cytosol] + Phosphate [cytosol] + Heptosyl-glucosyl-heptosyl-heptosyl-kdo2-lipidA [periplasm]
   Genes: WP_013991472.1

37. 4-amino-4-deoxy-L-arabinotransferase (LPS lipid A modification, periplasmic face of membrane))
   Undecaprenyl phosphate-4-amino-4-deoxy-L-arabinose + Heptosyl-glucosyl-heptosyl-heptosyl-kdo2-lipidA -> Undecaprenyl phosphate + 4-Amino-4-deoxy-L-arabinose modified core oligosaccharide lipid A (G. metallireducens, variant 1)  (periplasm)
   Genes: WP_013994267.1

38. G. metallireducens core lipid A transport via ABC system (periplasm to extracellular)
   ATP [cytosol] + H2O [cytosol] + 4-Amino-4-deoxy-L-arabinose modified core oligosaccharide lipid A (G. metallireducens, variant 1) [periplasm] -> ADP [cytosol] + H+ [cytosol] + Phosphate [cytosol] + 4-Amino-4-deoxy-L-arabinose modified core oligosaccharide lipid A (G. metallireducens, variant 1) [extracellular space]

39. Lipid A transport via ABC system (periplasm)
   ATP [cytosol] + H2O [cytosol] + KDO(2)-lipid (A) [cytosol] -> ADP [cytosol] + H+ [cytosol] + Phosphate [cytosol] + KDO(2)-lipid (A) [periplasm]
   Genes: WP_013991472.1 or WP_013994119.1

40. Lipid A transport via vector (periplasm to extracellular)
   KDO(2)-lipid (A) [periplasm] -> KDO(2)-lipid (A) [extracellular space]

41. Endotoxin Synthesis (palmitoleoyl ACP)
   Cis-hexadec-9-enoyl-[acyl-carrier protein] (n-C16:1) + KDO(2)-lipid IV(A) -> Acyl carrier protein + KDO(2)-lipid IV(A) with palmitoleoyl  (cytosol)
   Genes: WP_013995734.1

42. Endotoxin Synthesis (myristoyl transferase)
   KDO(2)-lipid IV(A) with palmitoleoyl + Myristoyl-ACP (n-C14:0ACP) -> Acyl carrier protein + Cold adapted KDO(2)-lipid (A)  (cytosol)

43. Lipid (cold) A transport via ABC system (periplasm)
   ATP [cytosol] + H2O [cytosol] + Cold adapted KDO(2)-lipid (A) [cytosol] -> ADP [cytosol] + H+ [cytosol] + Phosphate [cytosol] + Cold adapted KDO(2)-lipid (A) [periplasm]
   Genes: WP_013994119.1

44. Cold lipid A transport via vector (periplasm to extracellular)
   Cold adapted KDO(2)-lipid (A) [periplasm] -> Cold adapted KDO(2)-lipid (A) [extracellular space]

45. Sedoheptulose 7-phosphate isomerase, EC 5.3.1.28
   Sedoheptulose 7-phosphate -> D-Glycero-D-manno-heptose 7-phosphate  (cytosol)

46. D-glycero-D-manno-heptose 7-phosphate kinase
   ATP + D-Glycero-D-manno-heptose 7-phosphate -> ADP + D-Glycero-D-manno-heptose 1,7-bisphosphate + H+  (cytosol)
   Genes: WP_013993316.1

47. D-glycero-D-manno-heptose 1,7-bisphosphate phosphatase
   D-Glycero-D-manno-heptose 1,7-bisphosphate + H2O -> D-Glycero-D-manno-heptose 1-phosphate + Phosphate  (cytosol)

48. D-glycero-D-manno-hepose 1-phosphate adenyltransferase, EC 2.7.7.70
   ATP + D-Glycero-D-manno-heptose 1-phosphate + H+ -> ADP-D-glycero-D-manno-heptose + Diphosphate  (cytosol)
   Genes: WP_013993316.1

49. ADP-D-glycero-D-manno-heptose epimerase, EC 5.1.3.20
   ADP-D-glycero-D-manno-heptose -> ADP-L-glycero-D-manno-heptose  (cytosol)
   Genes: WP_013993383.1

50. UDP-N-acetylglucosamine 3-dehydrogenase, NAD-dependent
   Nicotinamide adenine dinucleotide + UDP-N-acetyl-D-glucosamine <-> H+ + Nicotinamide adenine dinucleotide - reduced + UDP-2-acetamido-2-deoxy-alpha-D-ribo-hexopyranos-3-ulose  (cytosol)
   Genes: WP_013996073.1

51. UDP-2-acetamido-2-deoxy-alpha-D-ribo-hexopyranos-3-ulose 3-aminotransferase
   L-Glutamate + UDP-2-acetamido-2-deoxy-alpha-D-ribo-hexopyranos-3-ulose <-> 2-Oxoglutarate + UDP-2-N-acetylglucose-2,3-diamine  (cytosol)
   Genes: WP_013993677.1

52. UDP-4''-ketopentose:UDP-4-amino-4-deoxy-L-arabinose aminotransferase, EC 2.6.1.87
   L-Glutamate + UDP-4-keto-pyranose <-> 2-Oxoglutarate + Uridine 5''-diphospho-{beta}-4-deoxy-4-amino-L-arabinose  (cytosol)
   Genes: WP_013995947.1 or WP_046287579.1

53. UDP-glucuronate C-4'' decarboxylase, EC 1.1.1.305
   Nicotinamide adenine dinucleotide + UDP-D-glucuronate -> CO2 + Nicotinamide adenine dinucleotide - reduced + UDP-4-keto-pyranose  (cytosol)

54. Transport (cytoplasm to periplasm)
   Undecaprenyl phosphate-4-amino-4-deoxy-L-arabinose [cytosol] -> Undecaprenyl phosphate-4-amino-4-deoxy-L-arabinose [periplasm]

Subsystem: Lipopolysaccharide Biosynthesis / Recycling